Enzyme: Ptpn18
Organism: Mus musculus (translated from human by orthology)
Modification: phosphorylation
Protein name: Tyrosine-protein phosphatase non-receptor type 18

Substrates and sites (the sources may list a subunit or partner of the modifying enzyme):
1. Erbb2: Tyr1113 [Reactome, SIGNOR; PMID 25081058]; Tyr1197 [Reactome, SIGNOR; PMID 25081058]; Tyr1249 [Reactome, SIGNOR; PMID 25081058]